Organism: Oropetium thomaeum
Source: MapMan bin assignment (PLAZA 5.0)

Genes assigned to this bin (1):
- Ot_Chr2_g17445

MapMan bin: Cell cycle organisation > mitosis and meiosis > meiotic recombination > meiotic double strand break processing > ssDNA endonuclease (COM1/SAE2)
Identifier: 13.3.5.3.3
Parent bin: Cell cycle organisation > mitosis and meiosis > meiotic recombination > meiotic double strand break processing
